Dimethylallyl diphosphate biosynthesis in Cohnella endophytica

Class: Isoprenoid biosynthesis. Proteins placed by automatic annotation (unreviewed entries).

Sub-pathway: dimethylallyl diphosphate from (2E)-4-hydroxy-3-methylbutenyl diphosphate
Step 1 of 1: 4-hydroxy-3-methylbut-2-enyl diphosphate reductase (EC 1.17.7.4). Genes: ispH (D7Z26_11405, A0A494XY87)
  dimethylallyl diphosphate + 2 oxidized [2Fe-2S]-[ferredoxin] + H2O = (2E)-4-hydroxy-3-methylbut-2-enyl diphosphate + 2 reduced [2Fe-2S]-[ferredoxin] + 2 H(+) [RHEA:24825]
  isopentenyl diphosphate + 2 oxidized [2Fe-2S]-[ferredoxin] + H2O = (2E)-4-hydroxy-3-methylbut-2-enyl diphosphate + 2 reduced [2Fe-2S]-[ferredoxin] + 2 H(+) [RHEA:24488]
